GMP biosynthesis in Brachyspira pilosicoli P43/6/78

Class: Purine metabolism. Proteins placed by automatic annotation (unreviewed entries).

Sub-pathway: GMP from XMP (L-Gln route)
Step 1 of 1: GMP synthase (glutamine-hydrolyzing) (EC 6.3.5.2). Genes: guaA (BPP43_03700, A0A3B6VNB1)
  XMP + L-glutamine + ATP + H2O = GMP + L-glutamate + AMP + diphosphate + 2 H(+) [RHEA:11680]
